A KEGG organism pathway
Organism: Chelonoidis abingdonii (Abingdon island giant tortoise) (Eukaryotes > Animals > Reptiles > Testudines)
Projected from a reference pathway through KEGG orthologs, so not all of it need apply to this organism.

Genes
POLR1A (116819636): DNA-directed RNA polymerase I subunit RPA1 [K02999; EC 2.7.7.6]
POLR1H (116836498): DNA-directed RNA polymerase I subunit RPA12 [K03000]
POLR1B (116819100): DNA-directed RNA polymerase I subunit RPA2 isoform X1 [K03002; EC 2.7.7.6]
POLR1F (116839088): DNA-directed RNA polymerase I subunit RPA43 [K03004]
POLR1E (116823863): DNA-directed RNA polymerase I subunit RPA49 [K03005]
POLR2A (116833199): LOW QUALITY PROTEIN: DNA-directed RNA polymerase II subunit RPB1-like [K03006; EC 2.7.7.6]
116817991: DNA-directed RNA polymerases I, II, and III subunit RPABC5-like [K03007]
POLR2L (116838596): DNA-directed RNA polymerases I, II, and III subunit RPABC5 [K03007]
POLR2J (116823466): DNA-directed RNA polymerase II subunit RPB11-a [K03008]
POLR2K (116837262): DNA-directed RNA polymerases I, II, and III subunit RPABC4 [K03009]
POLR2B (116815255): DNA-directed RNA polymerase II subunit RPB2 isoform X1 [K03010; EC 2.7.7.6]
POLR2C (116827263): DNA-directed RNA polymerase II subunit RPB3 [K03011]
POLR2D (116815958): DNA-directed RNA polymerase II subunit RPB4 [K03012]
POLR2E (116828852): DNA-directed RNA polymerases I, II, and III subunit RPABC1 [K03013]
POLR2F (116831607): DNA-directed RNA polymerases I, II, and III subunit RPABC2 isoform X1 [K03014]
POLR2G (116836109): DNA-directed RNA polymerase II subunit RPB7 [K03015]
POLR2H (116838576): DNA-directed RNA polymerases I, II, and III subunit RPABC3 [K03016]
POLR2I (116822369): DNA-directed RNA polymerase II subunit RPB9 [K03017]
POLR3A (116826372): DNA-directed RNA polymerase III subunit RPC1 isoform X1 [K03018; EC 2.7.7.6]
POLR3K (116833257): LOW QUALITY PROTEIN: DNA-directed RNA polymerase III subunit RPC10 [K03019]
116836045: DNA-directed RNA polymerase III subunit RPC10-like [K03019]
POLR1D (116833220): DNA-directed RNA polymerases I and III subunit RPAC2-like isoform X1 [K03020]
POLR3B (116818627): DNA-directed RNA polymerase III subunit RPC2 isoform X1 [K03021; EC 2.7.7.6]
POLR3H (116828859): DNA-directed RNA polymerase III subunit RPC8 isoform X1 [K03022]
POLR3C (116831848): DNA-directed RNA polymerase III subunit RPC3 isoform X1 [K03023]
POLR3G (116815612): DNA-directed RNA polymerase III subunit RPC7 [K03024]
POLR3GL (116831858): DNA-directed RNA polymerase III subunit RPC7-like isoform X1 [K03024]
POLR3F (116834049): DNA-directed RNA polymerase III subunit RPC6 [K03025]
POLR3D (116836918): DNA-directed RNA polymerase III subunit RPC4 [K03026]
POLR1C (116819061): DNA-directed RNA polymerases I and III subunit RPAC1 isoform X1 [K03027]
POLR3E (116837577): DNA-directed RNA polymerase III subunit RPC5 [K14721]
CRCP (116821335): DNA-directed RNA polymerase III subunit RPC9 isoform X1 [K25304]
POLR1G (116835244): DNA-directed RNA polymerase I subunit RPA34 [K25436]

This pathway is RNA polymerase - Chelonoidis abingdonii (Abingdon island giant tortoise).
KEGG pathway cabi03020
Class: Genetic Information Processing > Transcription
